Organism: Danio rerio

Ligands in cell-cell communication lists:
fn1a: listed by CellChatDB; FN1 signalling; ecm-receptor; KEGG: mmu04512
fn1b: listed by CellChatDB; FN1 signalling; ecm-receptor; KEGG: mmu04512
jam2a (Junctional adhesion molecule 2A): listed by CellChatDB; JAM signalling; cell-cell contact; KEGG: mmu04514
jam2b: listed by CellChatDB; JAM signalling; cell-cell contact; KEGG: mmu04514
vtna: listed by CellChatDB; VTN signalling; ecm-receptor; KEGG: mmu04512
vtnb: listed by CellChatDB; VTN signalling; ecm-receptor; KEGG: mmu04512

Receptor: ITGAV_ITGB1